A KEGG organism pathway
Organism: Achromobacter spanius (Prokaryotes > Bacteria > Betaproteobacteria > Achromobacter)
The steps and any description are KEGG's general ones. This genome's genes are matched to them by orthology.

[Reaction sequence 1 (genes listed for only part of it)]
1) D-Glucose 1-phosphate => ADP-glucose. Reaction R00948. No gene is listed for this step.
2) ADP-glucose => Amylose. ADP-glucose + Amylose <=> ADP + Amylose (R02421, EC 2.4.1.21). Catalysed by starch synthase: CVS48_18400.
3) Amylose <=> Starch (R02110, EC 2.4.1.18). Catalysed by 1,4-alpha-glucan branching enzyme: CVS48_18385.
4) Starch => Maltodextrin. Starch + n H2O <=> (n+1) Maltodextrin (R11261, EC 3.2.1.68). Catalysed by isoamylase: glgX (CVS48_18380).
5) Maltodextrin <=> 1-alpha-D-[(1->4)-alpha-D-Glucosyl](n-1)-alpha-D-glucopyranoside (R01824, EC 5.4.99.15). Catalysed by (1->4)-alpha-D-glucan 1-alpha-D-glucosylmutase: treY (CVS48_18365).
6) 1-alpha-D-[(1->4)-alpha-D-Glucosyl](n-1)-alpha-D-glucopyranoside => alpha,alpha-Trehalose. 1-alpha-D-[(1->4)-alpha-D-Glucosyl](n-1)-alpha-D-glucopyranoside + H2O <=> alpha,alpha-Trehalose + Maltodextrin (R11256, EC 3.2.1.141). Catalysed by maltooligosyltrehalose trehalohydrolase: treZ (CVS48_18375).

[Further reactions]
- D-Glucose 1-phosphate => UDP-glucose. UTP + D-Glucose 1-phosphate <=> Diphosphate + UDP-glucose (R00289, EC 2.7.7.9). Catalysed by UTP--glucose-1-phosphate uridylyltransferase: galU (CVS48_01360), galU (CVS48_25745).
- Starch => D-Glucose 1-phosphate. Starch + Orthophosphate <=> Amylose + D-Glucose 1-phosphate (R02111, EC 2.4.1.1). Catalysed by 4-alpha-glucanotransferase: malQ (CVS48_18370).
- D-Glucose 1-phosphate <=> D-Glucose 6-phosphate (R08639, EC 5.4.2.2). Catalysed by phosphomannomutase / phosphoglucomutase: CVS48_10725, CVS48_23735.
- D-Glucose 1-phosphate => CDP-glucose. CTP + D-Glucose 1-phosphate <=> Diphosphate + CDP-glucose (R00956, EC 2.7.7.33). Catalysed by glucose-1-phosphate cytidylyltransferase: rfbF (CVS48_16745).
- D-Glucose 6-phosphate <=> D-Fructose 6-phosphate (R00771, EC 5.3.1.9). Catalysed by glucose-6-phosphate isomerase: CVS48_10720, CVS48_23730.
- alpha-Maltose 1-phosphate => Amylose. alpha-Maltose 1-phosphate + Amylose(n) <=> Orthophosphate + Amylose(n+2) (R09994, EC 2.4.99.16). Catalysed by starch synthase (maltosyl-transferring): CVS48_18395.
- Starch <=> Dextrin + Maltose (R02112, EC 3.2.1.1). Catalysed by maltose alpha-D-glucosyltransferase / alpha-amylase: treS (CVS48_18390).
- Maltose <=> alpha,alpha-Trehalose (R01557, EC 5.4.99.16). Catalysed by maltose alpha-D-glucosyltransferase / alpha-amylase: treS.
- Maltose => D-Glucose + Amylose. Amylose + n D-Glucose <=> n Maltose (R05196, EC 2.4.1.25). Catalysed by 4-alpha-glucanotransferase: malQ.
- Maltodextrin => Maltose. Maltodextrin + H2O <=> Maltose (R11262, EC 3.2.1.1). Catalysed by maltose alpha-D-glucosyltransferase / alpha-amylase: treS.

The pathway described above: Starch and sucrose metabolism - Achromobacter spanius
KEGG pathway asw00500
Class: Metabolism > Carbohydrate metabolism
